# Homologous recombination - Mycobacteroides stephanolepidis
KEGG pathway mste03440
Organism: Mycobacteroides stephanolepidis (Prokaryotes > Bacteria > Actinomycetota > Mycobacteroides)
Genes are placed on KEGG's reference pathway by orthology. The organism may not use every step.
Class: Genetic Information Processing > Replication and repair

Genes
* MSTE_01560: single-stranded DNA-binding protein [K03111]
* MSTE_04981: single-stranded DNA-binding protein [K03111]
* recF (MSTE_00004): DNA replication and repair protein RecF [K03629]
* recO (MSTE_01675): DNA repair protein RecO [K03584]
* recR (MSTE_00278): recombination protein RecR [K06187]
* recA (MSTE_03028): protein RecA [K03553]
* MSTE_02530: DNA polymerase [K02335; EC 2.7.7.7]
* ruvA (MSTE_02846): Holliday junction ATP-dependent DNA helicase RuvA [K03550]
* ruvB (MSTE_02845): Holliday junction ATP-dependent DNA helicase RuvB [K03551; EC 5.6.2.4]
* ruvC (MSTE_02847): Crossover junction endodeoxyribonuclease RuvC [K01159; EC 3.1.21.10]
* recG (MSTE_03255): ATP-dependent DNA helicase RecG [K03655; EC 5.6.2.4]
* MSTE_02625: DNA-directed DNA polymerase [K02337; EC 2.7.7.7]
* dnaN (MSTE_00002): DNA polymerase III subunit beta [K02338; EC 2.7.7.7]
* dnaZX (MSTE_00267): DNA polymerase III subunit gamma/tau [K02343; EC 2.7.7.7]
* MSTE_01634: putative DNA polymerase III delta subunit [K02340; EC 2.7.7.7]
* MSTE_00435: putative DNA polymerase III, delta' subunit [K02341; EC 2.7.7.7]
* MSTE_00287: DNA polymerase III, epsilon subunit [K02342; EC 2.7.7.7]
* MSTE_01469: DNA polymerase III subunit epsilon [K02342; EC 2.7.7.7]
* MSTE_01909: putative DNA polymerase III epsilon subunit [K02342; EC 2.7.7.7]
* priA_2 (MSTE_02761): putative primosomal protein N' [K04066; EC 5.6.2.4]
